A KEGG organism pathway
Organism: Ferroplasma acidiphilum (Prokaryotes > Archaea > Thermoplasmatota > Ferroplasma)
The steps and any description are KEGG's general ones. This genome's genes are matched to them by orthology.

Reactions
  3-Oxo-OPC8-CoA => OPC6-CoA. OPC6-CoA + Acetyl-CoA <=> CoA + 3-Oxo-OPC8-CoA (R07891, EC 2.3.1.16). Catalysed by acetyl-CoA acyltransferase: FAD_0513, FAD_0980, FAD_1246.
  3-Oxo-OPC6-CoA => OPC4-CoA. OPC4-CoA + Acetyl-CoA <=> CoA + 3-Oxo-OPC6-CoA (R07895, EC 2.3.1.16). Catalysed by acetyl-CoA acyltransferase: FAD_0513, FAD_0980, FAD_1246.
  3-Oxo-OPC4-CoA => (+)-7-Isojasmonic acid CoA. (+)-7-Isojasmonic acid CoA + Acetyl-CoA <=> CoA + 3-Oxo-OPC4-CoA (R07899, EC 2.3.1.16). Catalysed by acetyl-CoA acyltransferase: FAD_0513, FAD_0980, FAD_1246.

Name of this pathway: alpha-Linolenic acid metabolism - Ferroplasma acidiphilum
KEGG pathway fai00592
Class: Metabolism > Lipid metabolism
